Organism: Aliidiomarina sanyensis. Proteins placed by automatic annotation (unreviewed entries).

Member: long-chain-acyl-CoA dehydrogenase (EC 1.3.8.8); medium-chain acyl-CoA dehydrogenase (EC 1.3.8.7). Genes: CWE11_08365 (A0A432WEU8), fadE (CWE11_04190, A0A432WN59)
  a long-chain 2,3-saturated fatty acyl-CoA + oxidized [electron-transfer flavoprotein] + H(+) = a long-chain (2E)-enoyl-CoA + reduced [electron-transfer flavoprotein] [RHEA:17721]
  a medium-chain 2,3-saturated fatty acyl-CoA + oxidized [electron-transfer flavoprotein] + H(+) = a medium-chain (2E)-enoyl-CoA + reduced [electron-transfer flavoprotein] [RHEA:14477]
Member: acetyl-CoA C-acyltransferase (EC 2.3.1.16). Genes: fadI (CWE11_09165, A0A432WDN9), fadA (CWE11_03755, A0A432WQC4)
  an acyl-CoA + acetyl-CoA = a 3-oxoacyl-CoA + CoA [RHEA:21564]
Member: 3-hydroxyacyl-CoA dehydrogenase (EC 1.1.1.35). Genes: CWE11_09170 (A0A432WDT6), CWE11_03750 (A0A432WPZ2)
  a (3S)-3-hydroxyacyl-CoA + NAD(+) = a 3-oxoacyl-CoA + NADH + H(+) [RHEA:22432]

Pathway: fatty acid beta-oxidation (lipid metabolism) in Aliidiomarina sanyensis.
